Selenocysteinyl-tRNA(Sec) biosynthesis in Paracoccus halophilus

Class: Aminoacyl-tRNA biosynthesis. Proteins placed by automatic annotation (unreviewed entries).

Sub-pathway: L-seryl-tRNA(Sec) from L-serine and tRNA(Sec)
Step 1 of 1: serine--tRNA ligase (EC 6.1.1.11). Genes: serS (IT41_12775, A0A099EZC6)
  tRNA(Sec) + L-serine + ATP = L-seryl-tRNA(Sec) + AMP + diphosphate + H(+) [RHEA:42580]
  tRNA(Ser) + L-serine + ATP = L-seryl-tRNA(Ser) + AMP + diphosphate + H(+) [RHEA:12292]
